Glycerophospholipid metabolism in Serratia odorifera DSM 4582 (part 1 of 2)
Subsystem of AGORA2 Serratia odorifera DSM 4582, a genome-scale metabolic model of Serratia odorifera DSM 4582, version 2.01. It holds 187 reactions and 22 genes.

1. 14-methyl-hexa-decanoyl-ACP[acyl-carrier-protein] transferase (AIHPDCOATA), EC 2.3.1.180
   14-methyl-hexa-decanoyl-ACP + Coenzyme A ⇌ acyl carrier protein + fa12coa,Anteiso-C17:0 CoA Anteisoheptadecanoyl-CoA  (cytosol)
   Genes: HMPREF0758_RS19660

2. 2-methylbutanoyl-CoA[acyl-carrier-protein] transferase (2MBCOATA), EC 2.3.1.180
   2-methylbutanoyl-CoA(4-) + acyl carrier protein ⇌ 2-methylbutanoyl-ACP,2-methylbutyryl-ACP + Coenzyme A  (cytosol)
   Genes: HMPREF0758_RS19660

3. 12-methyl-tetra-decanoyl-ACP[acyl-carrier-protein] transferase (AIPDCOATA), EC 2.3.1.180
   12-methyl-tetra-decanoyl-ACP + Coenzyme A ⇌ acyl carrier protein + fa4coa,Anteiso-C15:0 CoA Anteisopentadecanoyl-CoA  (cytosol)
   Genes: HMPREF0758_RS19660

4. 2-methylpropionyl-CoA[acyl-carrier-protein] transferase (IBCOATA), EC 2.3.1.180
   acyl carrier protein + isobutyryl-CoA(4-) ⇌ 2-methylpropionyl-ACP,isobutyryl-ACP + Coenzyme A  (cytosol)
   Genes: HMPREF0758_RS19660

5. 14-methyl-pentadecanoyl-ACP[acyl-carrier-protein] transferase (IHDCOATA), EC 2.3.1.180
   14-methyl-pentadecanoyl-ACP + Coenzyme A ⇌ acyl carrier protein + fa6coa,Iso-C16:0 CoA Isohexadecanoyl-CoA  (cytosol)
   Genes: HMPREF0758_RS19660

6. 15-methyl-hexa-decanoyl-ACP[acyl-carrier-protein] transferase (IHPDCOATA), EC 2.3.1.180
   15-methyl-hexa-decanoyl-ACP + Coenzyme A ⇌ acyl carrier protein + fa11coa, Iso-C17:0 CoA Isoheptadecanoyl-CoA  (cytosol)
   Genes: HMPREF0758_RS19660

7. 13-methyl-tetra-decanoyl-ACP[acyl-carrier-protein] transferase (IPDCOATA), EC 2.3.1.180
   13-methyl-tetra-decanoyl-ACP + Coenzyme A ⇌ acyl carrier protein + fa3coa,Iso-C15:0 CoA Isopentadecanoyl-CoA  (cytosol)
   Genes: HMPREF0758_RS19660

8. 12-methyl-tridecanoyl-ACP[acyl-carrier-protein] transferase (ITDCOATA), EC 2.3.1.180
   12-methyl-tridecanoyl-ACP + Coenzyme A ⇌ acyl carrier protein + fa1coa,Iso-C14:0 CoA Isotetradecanoyl-CoA  (cytosol)
   Genes: HMPREF0758_RS19660

9. 3-methylbutanoyl-CoA[acyl-carrier-protein] transferase (IVCOATA), EC 2.3.1.180
   acyl carrier protein + Isovaleryl-CoA ⇌ 3-methylbutanoyl-ACP,isovaleryl-ACP + Coenzyme A  (cytosol)
   Genes: HMPREF0758_RS19660

10. hexadecanoyl-ACP[acyl-carrier-protein] transferase (PMTCOATA), EC 2.3.1.180
   Coenzyme A + Palmitoyl-ACP (n-C16:0ACP) ⇌ acyl carrier protein + Palmitoyl-CoA (n-C16:0CoA)  (cytosol)
   Genes: HMPREF0758_RS19660

11. stearyl-ACP[acyl-carrier-protein] transferase (STCOATA), EC 2.3.1.180
   Coenzyme A + Octadecanoyl-ACP (n-C18:0ACP) ⇌ acyl carrier protein + Stearoyl-CoA (n-C18:0CoA)  (cytosol)
   Genes: HMPREF0758_RS19660

12. tetradecanoyl-ACP[acyl-carrier-protein] transferase (TDCOATA), EC 2.3.1.180
   Coenzyme A + Myristoyl-ACP (n-C14:0ACP) ⇌ acyl carrier protein + Tetradecanoyl-CoA (n-C14:0CoA)  (cytosol)
   Genes: HMPREF0758_RS19660

13. myristoyl-1-acylglycerol-3-phosphate O-acyltransferase (ACOAAGPAT140), EC 2.3.1.51
   1-tetradecanoyl-sn-glycerol 3-phosphate + Tetradecanoyl-CoA (n-C14:0CoA) → Coenzyme A + 1,2-ditetradecanoyl-sn-glycerol 3-phosphate  (cytosol)
   Genes: HMPREF0758_RS09295

14. CDP-diacylglycerol synthetase (n-C14:0) (DASYN140), EC 2.7.7.41
   CTP + proton + 1,2-ditetradecanoyl-sn-glycerol 3-phosphate → CDP-1,2-ditetradecanoylglycerol + Diphosphate  (cytosol)
   Genes: HMPREF0758_RS11065

15. CDP-Diacylglycerol pyrophostatase (n-C14:0) (CDAPPA140), EC 3.6.1.26
   CDP-1,2-ditetradecanoylglycerol + Water → CMP + 2 proton + 1,2-ditetradecanoyl-sn-glycerol 3-phosphate  (cytosol)
   Genes: HMPREF0758_RS05315

16. Phosphatidylglycerol synthase (n-C14:0) (PGSA140), EC 2.7.8.5
   CDP-1,2-ditetradecanoylglycerol + Glycerol 3-phosphate → CMP + proton + Phosphatidylglycerophosphate (ditetradecanoyl, n-C14:0)  (cytosol)
   Genes: HMPREF0758_RS20025

17. phosphatidylglycerol phosphate phosphatase (n-C14:0) (PGPP140), EC 3.1.3.27
   Water + Phosphatidylglycerophosphate (ditetradecanoyl, n-C14:0) → Phosphatidylglycerol (ditetradecanoyl, n-C14:0) + hydrogenphosphate  (cytosol)
   Genes: HMPREF0758_RS00985 or HMPREF0758_RS16765

18. myristoyl-cardiolipin synthase (CLPNS140), EC 2.7.8.-
   2 Phosphatidylglycerol (ditetradecanoyl, n-C14:0) ⇌ cardiolipin (tetratetradecanoyl, n-C14:0) + Glycerol  (cytosol)
   Genes: HMPREF0758_RS16605

19. palmitoyl-cardiolipin synthase (CLPNS160), EC 2.7.8.-
   2 Phosphatidylglycerol (dihexadecanoyl, n-C16:0) ⇌ cardiolipin (tetrahexadecanoyl, n-C16:0) + Glycerol  (cytosol)
   Genes: HMPREF0758_RS16605

20. stearoyl-cardiolipin synthase (CLPNS180), EC 2.7.8.-
   2 Phosphatidylglycerol (dioctadecanoyl, n-C18:0) ⇌ cardiolipin (tetraoctadecanoyl, n-C18:0) + Glycerol  (cytosol)
   Genes: HMPREF0758_RS16605

21. anteisopentadecanoyl-cardiolipin synthase (CLPNSAI15), EC 2.7.8.-
   2 Phosphatidylglycerol (12-methyl-tetradecanoyl, anteiso-C15) ⇌ cardiolipin (12-methyl-tetradecanoyl, anteiso-C15) + Glycerol  (cytosol)
   Genes: HMPREF0758_RS16605

22. anteisoheptadecanoyl-cardiolipin synthase (CLPNSAI17), EC 2.7.8.-
   2 Phosphatidylglycerol (14-methyl-hexadecanoyl, anteiso-C17) ⇌ cardiolipin (14-methyl-hexadecanoyl, anteiso-C17) + Glycerol  (cytosol)
   Genes: HMPREF0758_RS16605

23. isotetradecanoyl-cardiolipin synthase (CLPNSI14), EC 2.7.8.-
   2 Phosphatidylglycerol (12-methyltridecanoyl, iso-C14) ⇌ cardiolipin (12-methyl-tridecanoyl, iso-C14) + Glycerol  (cytosol)
   Genes: HMPREF0758_RS16605

24. isopentadecanoyl-cardiolipin synthase (CLPNSI15), EC 2.7.8.-
   2 Phosphatidylglycerol (13-methyltetradecanoyl, iso-C15) ⇌ cardiolipin (13-methyl-tetradecanoyl, iso-C15) + Glycerol  (cytosol)
   Genes: HMPREF0758_RS16605

25. isohexadecanoyl-cardiolipin synthase (CLPNSI16), EC 2.7.8.-
   2 Phosphatidylglycerol (14-methylpentadecanoyl, iso-C16) ⇌ cardiolipin (14-methyl-pentadecanoyl, iso-C16) + Glycerol  (cytosol)
   Genes: HMPREF0758_RS16605

26. isoheptadecanoyl-cardiolipin synthase (CLPNSI17), EC 2.7.8.-
   2 Phosphatidylglycerol (15-methyl-hexadecanoyl, iso-C17) ⇌ cardiolipin (15-methyl-hexadecanoyl, iso-C17) + Glycerol  (cytosol)
   Genes: HMPREF0758_RS16605

27. Glycerol Kinase (GLYK), EC 2.7.1.30
   ATP + Glycerol → ADP + Glycerol 3-phosphate + proton  (cytosol)
   Genes: HMPREF0758_RS05565

28. glycerol-3-phosphate acyltransferase (C12:0) (G3PAT120), EC 2.3.1.15
   Dodecanoyl-ACP (n-C12:0ACP) + Glycerol 3-phosphate → 1-acyl-sn-glycerol 3-phosphate(2-) + acyl carrier protein  (cytosol)
   Genes: HMPREF0758_RS08095 or (HMPREF0758_RS09145 and HMPREF0758_RS19670)

29. 1-tetradecanoyl-sn-glycerol 3-phosphate O-acyltransferase (n-C12:0) (AGPAT120), EC 2.3.1.51
   1-acyl-sn-glycerol 3-phosphate(2-) + Dodecanoyl-ACP (n-C12:0ACP) → acyl carrier protein + 1,2-didodecanoyl-sn-glycerol 3-phosphate  (cytosol)
   Genes: HMPREF0758_RS09295

30. CDP-diacylglycerol synthetase (n-C12:0) (DASYN120), EC 2.7.7.41
   CTP + proton + 1,2-didodecanoyl-sn-glycerol 3-phosphate → CDP-1,2-didodecanoylglycerol + Diphosphate  (cytosol)
   Genes: HMPREF0758_RS11065

31. CDP-Diacylglycerol pyrophostatase (n-C12:0) (CDAPPA120), EC 3.6.1.26
   CDP-1,2-didodecanoylglycerol + Water → CMP + 2 proton + 1,2-didodecanoyl-sn-glycerol 3-phosphate  (cytosol)
   Genes: HMPREF0758_RS05315

32. Phosphatidylglycerol synthase (n-C12:0) (PGSA120), EC 2.7.8.5
   CDP-1,2-didodecanoylglycerol + Glycerol 3-phosphate → CMP + proton + Phosphatidylglycerophosphate (didodecanoyl, n-C12:0)  (cytosol)
   Genes: HMPREF0758_RS20025

33. phosphatidylglycerol phosphate phosphatase (n-C14:0) (PGPP120), EC 3.1.3.27
   Water + Phosphatidylglycerophosphate (didodecanoyl, n-C12:0) → Phosphatidylglycerol (didodecanoyl, n-C12:0) + hydrogenphosphate  (cytosol)
   Genes: HMPREF0758_RS00985 or HMPREF0758_RS16765

34. Phosphatidylserine syntase (n-C12:0) (PSSA120), EC 2.7.8.8
   CDP-1,2-didodecanoylglycerol + L-serine → CMP + proton + phosphatidylserine (didodecanoyl, n-C12:0)  (cytosol)
   Genes: HMPREF0758_RS11240

35. Phosphatidylserine decarboxylase (n-C12:0) (PSD120), EC 4.1.1.65
   proton + phosphatidylserine (didodecanoyl, n-C12:0) → Carbon dioxide + phosphatidylethanolamine (didodecanoyl, n-C12:0)  (cytosol)
   Genes: HMPREF0758_RS04140

36. Lysophospholipase L1 (2-acylglycerophosphotidate, n-C12:0) (LPLIPAL1A120), EC 3.1.1.5
   1-acyl-sn-glycerol 3-phosphate(2-) + Water → laurate + Glycerol 3-phosphate + proton  (cytosol)
   Genes: HMPREF0758_RS07355

37. glycerol-3-phosphate acyltransferase (C14:0) (G3PAT140), EC 2.3.1.15
   Glycerol 3-phosphate + Myristoyl-ACP (n-C14:0ACP) → 1-tetradecanoyl-sn-glycerol 3-phosphate + acyl carrier protein  (cytosol)
   Genes: HMPREF0758_RS08095 or (HMPREF0758_RS19670 and HMPREF0758_RS09145)

38. 1-tetradecanoyl-sn-glycerol 3-phosphate O-acyltransferase (n-C14:0) (AGPAT140), EC 2.3.1.51
   1-tetradecanoyl-sn-glycerol 3-phosphate + Myristoyl-ACP (n-C14:0ACP) → acyl carrier protein + 1,2-ditetradecanoyl-sn-glycerol 3-phosphate  (cytosol)
   Genes: HMPREF0758_RS09295

39. Lysophospholipase L1 (2-acylglycerophosphotidate, n-C14:0) (LPLIPAL1A140), EC 3.1.1.5
   1-tetradecanoyl-sn-glycerol 3-phosphate + Water → Glycerol 3-phosphate + proton + tetradecanoate (n-C14:0)  (cytosol)
   Genes: HMPREF0758_RS07355

40. glycerol-3-phosphate acyltransferase (C14:1) (G3PAT141), EC 2.3.1.15
   Glycerol 3-phosphate + cis-tetradec-7-enoyl-[acyl-carrier protein] (n-C14:1) → 1-tetradec-7-enoyl-sn-glycerol 3-phosphate + acyl carrier protein  (cytosol)
   Genes: HMPREF0758_RS08095 or (HMPREF0758_RS19670 and HMPREF0758_RS09145)

41. 1-tetradec-7-enoyl-sn-glycerol 3-phosphate O-acyltransferase (n-C14:1) (AGPAT141), EC 2.3.1.51
   1-tetradec-7-enoyl-sn-glycerol 3-phosphate + cis-tetradec-7-enoyl-[acyl-carrier protein] (n-C14:1) → acyl carrier protein + 1,2-ditetradec-7-enoyl-sn-glycerol 3-phosphate  (cytosol)
   Genes: HMPREF0758_RS09295

42. CDP-diacylglycerol synthetase (n-C14:1) (DASYN141), EC 2.7.7.41
   CTP + proton + 1,2-ditetradec-7-enoyl-sn-glycerol 3-phosphate → CDP-1,2-ditetradec-7-enoylglycerol + Diphosphate  (cytosol)
   Genes: HMPREF0758_RS11065

43. CDP-Diacylglycerol pyrophostatase (n-C14:1) (CDAPPA141), EC 3.6.1.26
   CDP-1,2-ditetradec-7-enoylglycerol + Water → CMP + 2 proton + 1,2-ditetradec-7-enoyl-sn-glycerol 3-phosphate  (cytosol)
   Genes: HMPREF0758_RS05315

44. Phosphatidylglycerol synthase (n-C14:1) (PGSA141), EC 2.7.8.5
   CDP-1,2-ditetradec-7-enoylglycerol + Glycerol 3-phosphate → CMP + proton + Phosphatidylglycerophosphate (ditetradec-7-enoyl, n-C14:1)  (cytosol)
   Genes: HMPREF0758_RS20025

45. phosphatidylglycerol phosphate phosphatase (n-C14:1) (PGPP141), EC 3.1.3.27
   Water + Phosphatidylglycerophosphate (ditetradec-7-enoyl, n-C14:1) → Phosphatidylglycerol (ditetradec-7-enoyl, n-C14:1) + hydrogenphosphate  (cytosol)
   Genes: HMPREF0758_RS00985 or HMPREF0758_RS16765

46. Phosphatidylserine syntase (n-C14:1) (PSSA141), EC 2.7.8.8
   CDP-1,2-ditetradec-7-enoylglycerol + L-serine → CMP + proton + phosphatidylserine (ditetradec-7-enoyl, n-C14:1)  (cytosol)
   Genes: HMPREF0758_RS11240

47. Phosphatidylserine decarboxylase (n-C14:1) (PSD141), EC 4.1.1.65
   proton + phosphatidylserine (ditetradec-7-enoyl, n-C14:1) → Carbon dioxide + phosphatidylethanolamine (ditetradec-7-enoyl, n-C14:1)  (cytosol)
   Genes: HMPREF0758_RS04140

48. Lysophospholipase L1 (2-acylglycerophosphotidate, n-C14:1) (LPLIPAL1A141), EC 3.1.1.5
   1-tetradec-7-enoyl-sn-glycerol 3-phosphate + Water → Glycerol 3-phosphate + proton + tetradecenoate (n-C14:1)  (cytosol)
   Genes: HMPREF0758_RS07355

49. glycerol-3-phosphate acyltransferase (C16:0) (G3PAT160), EC 2.3.1.15
   Glycerol 3-phosphate + Palmitoyl-ACP (n-C16:0ACP) → 1-hexadecanoyl-sn-glycerol 3-phosphate + acyl carrier protein  (cytosol)
   Genes: HMPREF0758_RS08095 or (HMPREF0758_RS09145 and HMPREF0758_RS19670)

50. palmitoyl-1-acylglycerol-3-phosphate O-acyltransferase (ACOAAGPAT160), EC 2.3.1.51
   1-hexadecanoyl-sn-glycerol 3-phosphate + Palmitoyl-CoA (n-C16:0CoA) → Coenzyme A + 1,2-dihexadecanoyl-sn-glycerol 3-phosphate  (cytosol)
   Genes: HMPREF0758_RS09295

51. CDP-diacylglycerol synthetase (n-C16:0) (DASYN160), EC 2.7.7.41
   CTP + proton + 1,2-dihexadecanoyl-sn-glycerol 3-phosphate → CDP-1,2-dihexadecanoylglycerol + Diphosphate  (cytosol)
   Genes: HMPREF0758_RS11065

52. CDP-Diacylglycerol pyrophostatase (n-C16:0) (CDAPPA160), EC 3.6.1.26
   CDP-1,2-dihexadecanoylglycerol + Water → CMP + 2 proton + 1,2-dihexadecanoyl-sn-glycerol 3-phosphate  (cytosol)
   Genes: HMPREF0758_RS05315

53. Phosphatidylglycerol synthase (n-C16:0) (PGSA160), EC 2.7.8.5
   CDP-1,2-dihexadecanoylglycerol + Glycerol 3-phosphate → CMP + proton + Phosphatidylglycerophosphate (dihexadecanoyl, n-C16:0)  (cytosol)
   Genes: HMPREF0758_RS20025

54. phosphatidylglycerol phosphate phosphatase (n-C16:0) (PGPP160), EC 3.1.3.27
   Water + Phosphatidylglycerophosphate (dihexadecanoyl, n-C16:0) → Phosphatidylglycerol (dihexadecanoyl, n-C16:0) + hydrogenphosphate  (cytosol)
   Genes: HMPREF0758_RS00985 or HMPREF0758_RS16765

55. Phosphatidylserine syntase (n-C16:0) (PSSA160), EC 2.7.8.8
   CDP-1,2-dihexadecanoylglycerol + L-serine → CMP + proton + phosphatidylserine (dihexadecanoyl, n-C16:0)  (cytosol)
   Genes: HMPREF0758_RS11240

56. Phosphatidylserine decarboxylase (n-C16:0) (PSD160), EC 4.1.1.65
   proton + phosphatidylserine (dihexadecanoyl, n-C16:0) → Carbon dioxide + phosphatidylethanolamine (dihexadecanoyl, n-C16:0)  (cytosol)
   Genes: HMPREF0758_RS04140

57. 1-hexadecanoyl-sn-glycerol 3-phosphate O-acyltransferase (n-C16:0) (AGPAT160), EC 2.3.1.51
   1-hexadecanoyl-sn-glycerol 3-phosphate + Palmitoyl-ACP (n-C16:0ACP) → acyl carrier protein + 1,2-dihexadecanoyl-sn-glycerol 3-phosphate  (cytosol)
   Genes: HMPREF0758_RS09295

58. Lysophospholipase L1 (2-acylglycerophosphotidate, n-C16:0) (LPLIPAL1A160), EC 3.1.1.5
   1-hexadecanoyl-sn-glycerol 3-phosphate + Water → Glycerol 3-phosphate + proton + Hexadecanoate (n-C16:0)  (cytosol)
   Genes: HMPREF0758_RS07355

59. glycerol-3-phosphate acyltransferase (C16:1) (G3PAT161), EC 2.3.1.15
   Glycerol 3-phosphate + cis-hexadec-9-enoyl-[acyl-carrier protein] (n-C16:1) → 1-hexadec-9-enoyl-sn-glycerol 3-phosphate + acyl carrier protein  (cytosol)
   Genes: HMPREF0758_RS08095 or (HMPREF0758_RS19670 and HMPREF0758_RS09145)

60. 1-hexadec-7-enoyl-sn-glycerol 3-phosphate O-acyltransferase (n-C16:1) (AGPAT161), EC 2.3.1.51
   1-hexadec-9-enoyl-sn-glycerol 3-phosphate + cis-hexadec-9-enoyl-[acyl-carrier protein] (n-C16:1) → acyl carrier protein + 1,2-dihexadec-9-enoyl-sn-glycerol 3-phosphate  (cytosol)
   Genes: HMPREF0758_RS09295

61. CDP-diacylglycerol synthetase (n-C16:1) (DASYN161), EC 2.7.7.41
   CTP + proton + 1,2-dihexadec-9-enoyl-sn-glycerol 3-phosphate → CDP-1,2-dihexadec-9-enoylglycerol + Diphosphate  (cytosol)
   Genes: HMPREF0758_RS11065

62. CDP-Diacylglycerol pyrophostatase (n-C16:1) (CDAPPA161), EC 3.6.1.26
   CDP-1,2-dihexadec-9-enoylglycerol + Water → CMP + 2 proton + 1,2-dihexadec-9-enoyl-sn-glycerol 3-phosphate  (cytosol)
   Genes: HMPREF0758_RS05315

63. Phosphatidylglycerol synthase (n-C16:1) (PGSA161), EC 2.7.8.5
   CDP-1,2-dihexadec-9-enoylglycerol + Glycerol 3-phosphate → CMP + proton + Phosphatidylglycerophosphate (dihexadec-9-enoyl, n-C16:1)  (cytosol)
   Genes: HMPREF0758_RS20025

64. phosphatidylglycerol phosphate phosphatase (n-C16:1) (PGPP161), EC 3.1.3.27
   Water + Phosphatidylglycerophosphate (dihexadec-9-enoyl, n-C16:1) → Phosphatidylglycerol (dihexadec-9-enoyl, n-C16:1) + hydrogenphosphate  (cytosol)
   Genes: HMPREF0758_RS00985 or HMPREF0758_RS16765

65. Phosphatidylserine syntase (n-C16:1) (PSSA161), EC 2.7.8.8
   CDP-1,2-dihexadec-9-enoylglycerol + L-serine → CMP + proton + phosphatidylserine (dihexadec-9-enoyl, n-C16:1)  (cytosol)
   Genes: HMPREF0758_RS11240

66. Phosphatidylserine decarboxylase (n-C16:1) (PSD161), EC 4.1.1.65
   proton + phosphatidylserine (dihexadec-9-enoyl, n-C16:1) → Carbon dioxide + phosphatidylethanolamine (dihexadec-9enoyl, n-C16:1)  (cytosol)
   Genes: HMPREF0758_RS04140

67. Lysophospholipase L1 (2-acylglycerophosphotidate, n-C16:1) (LPLIPAL1A161), EC 3.1.1.5
   1-hexadec-9-enoyl-sn-glycerol 3-phosphate + Water → Glycerol 3-phosphate + proton + Hexadecenoate (n-C16:1)  (cytosol)
   Genes: HMPREF0758_RS07355

68. glycerol-3-phosphate acyltransferase (C18:0) (G3PAT180), EC 2.3.1.15
   Glycerol 3-phosphate + Octadecanoyl-ACP (n-C18:0ACP) → 1-octadecanoyl-sn-glycerol 3-phosphate + acyl carrier protein  (cytosol)
   Genes: HMPREF0758_RS08095 or (HMPREF0758_RS19670 and HMPREF0758_RS09145)

69. stearoyl-1-acylglycerol-3-phosphate O-acyltransferase (ACOAAGPAT180), EC 2.3.1.51
   1-octadecanoyl-sn-glycerol 3-phosphate + Stearoyl-CoA (n-C18:0CoA) → Coenzyme A + 1,2-dioctadecanoyl-sn-glycerol 3-phosphate  (cytosol)
   Genes: HMPREF0758_RS09295

70. CDP-diacylglycerol synthetase (n-C18:0) (DASYN180), EC 2.7.7.41
   CTP + proton + 1,2-dioctadecanoyl-sn-glycerol 3-phosphate → CDP-1,2-dioctadecanoylglycerol + Diphosphate  (cytosol)
   Genes: HMPREF0758_RS11065

71. CDP-Diacylglycerol pyrophostatase (n-C18:0) (CDAPPA180), EC 3.6.1.26
   CDP-1,2-dioctadecanoylglycerol + Water → CMP + 2 proton + 1,2-dioctadecanoyl-sn-glycerol 3-phosphate  (cytosol)
   Genes: HMPREF0758_RS05315

72. Phosphatidylglycerol synthase (n-C18:0) (PGSA180), EC 2.7.8.5
   CDP-1,2-dioctadecanoylglycerol + Glycerol 3-phosphate → CMP + proton + Phosphatidylglycerophosphate (dioctadecanoyl, n-C18:0)  (cytosol)
   Genes: HMPREF0758_RS20025

73. phosphatidylglycerol phosphate phosphatase (n-C18:0) (PGPP180), EC 3.1.3.27
   Water + Phosphatidylglycerophosphate (dioctadecanoyl, n-C18:0) → Phosphatidylglycerol (dioctadecanoyl, n-C18:0) + hydrogenphosphate  (cytosol)
   Genes: HMPREF0758_RS00985 or HMPREF0758_RS16765

74. Phosphatidylserine syntase (n-C18:0) (PSSA180), EC 2.7.8.8
   CDP-1,2-dioctadecanoylglycerol + L-serine → CMP + proton + phosphatidylserine (dioctadecanoyl, n-C18:0)  (cytosol)
   Genes: HMPREF0758_RS11240

75. Phosphatidylserine decarboxylase (n-C18:0) (PSD180), EC 4.1.1.65
   proton + phosphatidylserine (dioctadecanoyl, n-C18:0) → Carbon dioxide + phosphatidylethanolamine (dioctadecanoyl, n-C18:0)  (cytosol)
   Genes: HMPREF0758_RS04140

76. 1-octadecanoyl-sn-glycerol 3-phosphate O-acyltransferase (n-C18:0) (AGPAT180), EC 2.3.1.51
   1-octadecanoyl-sn-glycerol 3-phosphate + Octadecanoyl-ACP (n-C18:0ACP) → acyl carrier protein + 1,2-dioctadecanoyl-sn-glycerol 3-phosphate  (cytosol)
   Genes: HMPREF0758_RS09295

77. Lysophospholipase L1 (2-acylglycerophosphotidate, n-C18:0) (LPLIPAL1A180), EC 3.1.1.5
   1-octadecanoyl-sn-glycerol 3-phosphate + Water → Glycerol 3-phosphate + proton + octadecanoate (n-C18:0)  (cytosol)
   Genes: HMPREF0758_RS07355

78. glycerol-3-phosphate acyltransferase (C18:1) (G3PAT181), EC 2.3.1.15
   Glycerol 3-phosphate + cis-octadec-11-enoyl-[acyl-carrier protein] (n-C18:1) → 1-octadec-11-enoyl-sn-glycerol 3-phosphate + acyl carrier protein  (cytosol)
   Genes: HMPREF0758_RS08095 or (HMPREF0758_RS09145 and HMPREF0758_RS19670)

79. 1-octadec-7-enoyl-sn-glycerol 3-phosphate O-acyltransferase (n-C18:1) (AGPAT181), EC 2.3.1.51
   1-octadec-11-enoyl-sn-glycerol 3-phosphate + cis-octadec-11-enoyl-[acyl-carrier protein] (n-C18:1) → acyl carrier protein + 1,2-dioctadec-11-enoyl-sn-glycerol 3-phosphate  (cytosol)
   Genes: HMPREF0758_RS09295

80. CDP-diacylglycerol synthetase (n-C18:1) (DASYN181), EC 2.7.7.41
   CTP + proton + 1,2-dioctadec-11-enoyl-sn-glycerol 3-phosphate → CDP-1,2-dioctadec-11-enoylglycerol + Diphosphate  (cytosol)
   Genes: HMPREF0758_RS11065

81. CDP-Diacylglycerol pyrophostatase (n-C18:1) (CDAPPA181), EC 3.6.1.26
   CDP-1,2-dioctadec-11-enoylglycerol + Water → CMP + 2 proton + 1,2-dioctadec-11-enoyl-sn-glycerol 3-phosphate  (cytosol)
   Genes: HMPREF0758_RS05315

82. Phosphatidylglycerol synthase (n-C18:1) (PGSA181), EC 2.7.8.5
   CDP-1,2-dioctadec-11-enoylglycerol + Glycerol 3-phosphate → CMP + proton + Phosphatidylglycerophosphate (dioctadec-11-enoyl, n-C18:1)  (cytosol)
   Genes: HMPREF0758_RS20025

83. phosphatidylglycerol phosphate phosphatase (n-C18:1) (PGPP181), EC 3.1.3.27
   Water + Phosphatidylglycerophosphate (dioctadec-11-enoyl, n-C18:1) → Phosphatidylglycerol (dioctadec-11-enoyl, n-C18:1) + hydrogenphosphate  (cytosol)
   Genes: HMPREF0758_RS00985 or HMPREF0758_RS16765

84. Phosphatidylserine syntase (n-C18:1) (PSSA181), EC 2.7.8.8
   CDP-1,2-dioctadec-11-enoylglycerol + L-serine → CMP + proton + phosphatidylserine (dioctadec-11-enoyl, n-C18:1)  (cytosol)
   Genes: HMPREF0758_RS11240

85. Phosphatidylserine decarboxylase (n-C18:1) (PSD181), EC 4.1.1.65
   proton + phosphatidylserine (dioctadec-11-enoyl, n-C18:1) → Carbon dioxide + phosphatidylethanolamine (dioctadec-11-enoyl, n-C18:1)  (cytosol)
   Genes: HMPREF0758_RS04140

86. Lysophospholipase L1 (2-acylglycerophosphotidate, n-C18:1) (LPLIPAL1A181), EC 3.1.1.5
   1-octadec-11-enoyl-sn-glycerol 3-phosphate + Water → Glycerol 3-phosphate + proton + octadecenoate (n-C18:1)  (cytosol)
   Genes: HMPREF0758_RS07355

87. anteisopentadecanoyl-glycerol-3-phosphate O-acyltransferase (G3PATAI15), EC 2.3.1.15
   fa4coa,Anteiso-C15:0 CoA Anteisopentadecanoyl-CoA + Glycerol 3-phosphate + proton → 1-anteisopentadecanoyl-sn-glycerol 3-phosphate (12-methyl-tetradecanoyl, anteiso-C15) + Coenzyme A  (cytosol)
   Genes: HMPREF0758_RS08095 or (HMPREF0758_RS09145 and HMPREF0758_RS19670)

88. anteisopentadecanoyl-1-acylglycerol-3-phosphate O-acyltransferase (ACOAAGPATAI15), EC 2.3.1.51
   1-anteisopentadecanoyl-sn-glycerol 3-phosphate (12-methyl-tetradecanoyl, anteiso-C15) + fa4coa,Anteiso-C15:0 CoA Anteisopentadecanoyl-CoA → Coenzyme A + proton + 1,2-dianteisopentadecanoyl-sn-glycerol 3-phosphate (12-methyl-tetradecanoyl, anteiso-C15)  (cytosol)
   Genes: HMPREF0758_RS09295

89. anteisopentadecanoyl-phosphatidate cytidylyltransferase (DASYNAI15), EC 2.7.7.41
   CTP + proton + 1,2-dianteisopentadecanoyl-sn-glycerol 3-phosphate (12-methyl-tetradecanoyl, anteiso-C15) → CDP-1,2-dianteisopentadecanoylglycerol (12-methyl-tetradecanoyl, anteiso-C15) + Diphosphate  (cytosol)
   Genes: HMPREF0758_RS11065

90. anteisopentadecanoyl-CDPdiacylglycerolsn-glycerol-3-phosphate 3-phosphatidyltransferase (PGSAAI15), EC 2.7.8.5
   CDP-1,2-dianteisopentadecanoylglycerol (12-methyl-tetradecanoyl, anteiso-C15) + Glycerol 3-phosphate → CMP + proton + Phosphatidylglycerophosphate (12-methyl-tetradecanoyl, anteiso-C15)  (cytosol)
   Genes: HMPREF0758_RS20025

91. anteisopentadecanoyl-Phosphatidylglycerophosphate phosphohydrolase (PGPPAI15), EC 3.1.3.27
   Water + Phosphatidylglycerophosphate (12-methyl-tetradecanoyl, anteiso-C15) → Phosphatidylglycerol (12-methyl-tetradecanoyl, anteiso-C15) + hydrogenphosphate  (cytosol)
   Genes: HMPREF0758_RS00985 or HMPREF0758_RS16765

92. anteisopentadecanoyl-CDPdiacylglycerol-serine O-phosphatidyltransferase (PSSAAI15), EC 2.7.8.8
   CDP-1,2-dianteisopentadecanoylglycerol (12-methyl-tetradecanoyl, anteiso-C15) + L-serine → CMP + proton + Phosphatidylserine (12-methyl-tetradecanoyl, anteiso-C15)  (cytosol)
   Genes: HMPREF0758_RS11240

93. anteisopentadecanoyl-phosphatidylserine decarboxylase (PSDAI15), EC 4.1.1.65
   proton + Phosphatidylserine (12-methyl-tetradecanoyl, anteiso-C15) → Carbon dioxide + Phosphatidylethanolamine (12-methyl-tetradecanoyl, anteiso-C15)  (cytosol)
   Genes: HMPREF0758_RS04140

94. anteisoheptadecanoyl-glycerol-3-phosphate O-acyltransferase (G3PATAI17), EC 2.3.1.15
   fa12coa,Anteiso-C17:0 CoA Anteisoheptadecanoyl-CoA + Glycerol 3-phosphate → 1-anteisoheptadecanoyl-sn-glycerol 3-phosphate (14-methyl-hexadecanoyl, anteiso-C17) + Coenzyme A  (cytosol)
   Genes: HMPREF0758_RS08095 or (HMPREF0758_RS09145 and HMPREF0758_RS19670)

95. anteisoheptadecanoyl-1-acylglycerol-3-phosphate O-acyltransferase (ACOAAGPATAI17), EC 2.3.1.51
   1-anteisoheptadecanoyl-sn-glycerol 3-phosphate (14-methyl-hexadecanoyl, anteiso-C17) + fa12coa,Anteiso-C17:0 CoA Anteisoheptadecanoyl-CoA → Coenzyme A + 1,2-dianteisoheptadecanoyl-sn-glycerol 3-phosphate (14-methyl-hexadecanoyl, anteiso-C17)  (cytosol)
   Genes: HMPREF0758_RS09295

96. anteisoheptadecanoyl-phosphatidate cytidylyltransferase (DASYNAI17), EC 2.7.7.41
   CTP + proton + 1,2-dianteisoheptadecanoyl-sn-glycerol 3-phosphate (14-methyl-hexadecanoyl, anteiso-C17) → CDP-1,2-dianteisoheptadecanoylglycerol (14-methyl-hexadecanoyl, anteiso-C17) + Diphosphate  (cytosol)
   Genes: HMPREF0758_RS11065

97. anteisoheptadecanoyl-CDPdiacylglycerolsn-glycerol-3-phosphate 3-phosphatidyltransferase (PGSAAI17), EC 2.7.8.5
   CDP-1,2-dianteisoheptadecanoylglycerol (14-methyl-hexadecanoyl, anteiso-C17) + Glycerol 3-phosphate → CMP + proton + Phosphatidylglycerophosphate (14-methyl-hexadecanoyl, anteiso-C17)  (cytosol)
   Genes: HMPREF0758_RS20025